# Exopolysaccharide biosynthesis - Burkholderia gladioli ATCC 10248
KEGG pathway bgo00543
Organism: Burkholderia gladioli ATCC 10248 (Prokaryotes > Bacteria > Betaproteobacteria > Burkholderia)
Genes are placed on KEGG's reference pathway by orthology. The organism may not use every step.
Class: Metabolism > Glycan biosynthesis and metabolism

Genes:
- BM43_4403: bacterial transferase hexapeptide family protein [K03819; EC 2.3.1.-]
- BM43_5292: MBOAT, membrane-bound O-acyltransferase family protein [K19294]
- BM43_5293: DHHW family protein [K19295]
- cysE (BM43_109): serine O-acetyltransferase [K00640; EC 2.3.1.30]
- BM43_6890: bacterial transferase hexapeptide family protein [K00640; EC 2.3.1.30]
